Organism: Salvia bowleyana
Source: MapMan bin assignment (PLAZA 5.0)

Component (1):
SalBow6G1148

Component SERRATE (1):
SalBow3G0543

Component TOUGH (1):
SalBow2G1753

MapMan bin: RNA processing > mRNA silencing > miRNA pathway > DCL1-HYL1 miRNA biogenesis complex
Identifier: 16.9.2.1
Parent bin: RNA processing > mRNA silencing > miRNA pathway
Child terms with annotated genes: RNA processing > mRNA silencing > miRNA pathway > DCL1-HYL1 miRNA biogenesis complex > component HYL1 (1); RNA processing > mRNA silencing > miRNA pathway > DCL1-HYL1 miRNA biogenesis complex > component SERRATE (1); RNA processing > mRNA silencing > miRNA pathway > DCL1-HYL1 miRNA biogenesis complex > component TOUGH (1)
